A KEGG organism pathway
Organism: Methanocella arvoryzae (Prokaryotes > Archaea > Methanobacteriota > Methanocella)
Projected from a reference pathway through KEGG orthologs, so not all of it need apply to this organism.

Genes:
* mutSb (LRC5): putative DNA mismatch repair protein, N-terminal fragment [K07456]
* mutSa (LRC6): putative DNA mismatch repair protein, C-terminal fragment [K07456]
* pcrA (LRC310): putative ATP-dependent DNA helicase [K03657; EC 5.6.2.4]
* RCIX2741: putative phosphoesterase [K07462; EC 3.1.-.-]
* RCIX2021: putative phosphoesterase [K07462; EC 3.1.-.-]
* recJ (RCIX2102): putative single-stranded DNA-specific exonuclease [K07462; EC 3.1.-.-]
* LRC57: putative single-stranded DNA-specific exonuclease (RecJ-like) [K07462; EC 3.1.-.-]
* dam (LRC316): N6 adenine-specific DNA-methyltransferase [K06223; EC 2.1.1.72]
* pcn (RCIX2293): putative DNA polymerase sliding clamp (proliferating cell nuclear antigen) [K04802]
* lig (RRC227): ATP-dependent DNA ligase [K10747; EC 6.5.1.1, 6.5.1.6, 6.5.1.7]

Name of this pathway: Mismatch repair - Methanocella arvoryzae
KEGG pathway rci03430
Class: Genetic Information Processing > Replication and repair

DNA mismatch repair (MMR) is a highly conserved biological pathway that plays a key role in maintaining genomic stability. MMR corrects DNA mismatches generated during DNA replication, thereby preventing mutations from becoming permanent in dividing cells. MMR also suppresses homologous recombination and was recently shown to play a role in DNA damage signaling. Defects in MMR are associated with genome-wide instability, predisposition to certain types of cancer including HNPCC, resistance to certain chemotherapeutic agents, and abnormalities in meiosis and sterility in mammalian systems. The Escherichia coli MMR pathway has been extensively studied and is well characterized. In E. coli, the mismatch-activated MutS-MutL-ATP complex licenses MutH to incise the nearest unmethylated GATC sequence. UvrD and an exonuclease generate a gap. This gap is filled by pol III and DNA ligase. The GATC sites are then methylated by Dam. Several human MMR proteins have been identified based on their homology to E. coli MMR proteins. These include human homologs of MutS and MutL. Although E. coli MutS and MutL proteins are homodimers, human MutS and MutL homologs are heterodimers. The role of hemimethylated dGATC sites as a signal for strand discrimination is not conserved from E. coli to human. Human MMR is presumed to be nick-directed in vivo, and is thought to discriminate daughter and template strands using a strand-specific nick.
